Carbohydrate metabolism > starch metabolism > degradation
Elaeis guineensis, MapMan bin assignment (PLAZA 5.0)

Identifier: 3.2.3
Parent bin: Carbohydrate metabolism > starch metabolism
Child terms with annotated genes: Carbohydrate metabolism > starch metabolism > degradation > phosphorylation (5); Carbohydrate metabolism > starch metabolism > degradation > dephosphorylation (2); Carbohydrate metabolism > starch metabolism > degradation > hydrolysis and phosphorolysis (15); Carbohydrate metabolism > starch metabolism > degradation > sugar translocation (6); Carbohydrate metabolism > starch metabolism > degradation > maltose metabolism (3)

Carbohydrate metabolism > starch metabolism > degradation > phosphorylation (5):
p5.00_sc00004_p0352 p5.00_sc00036_p0219 p5.00_sc00183_p0017 p5.00_sc00451_p0002 p5.00_sc03295_p0001

Carbohydrate metabolism > starch metabolism > degradation > dephosphorylation (2):
p5.00_sc00097_p0025, p5.00_sc00008_p0248

Carbohydrate metabolism > starch metabolism > degradation > hydrolysis and phosphorolysis (15):
- p5.00_sc00018_p0211
- p5.00_sc00023_p0190
- p5.00_sc00028_p0022
- p5.00_sc00032_p0138
- p5.00_sc00038_p0184
- p5.00_sc00048_p0081
- p5.00_sc00054_p0073
- p5.00_sc00101_p0032
- p5.00_sc00101_p0033
- p5.00_sc00118_p0043
- p5.00_sc00118_p0064
- p5.00_sc00140_p0050
- p5.00_sc00197_p0037
- p5.00_sc00231_p0017
- p5.00_sc01149_p0001

Carbohydrate metabolism > starch metabolism > degradation > sugar translocation (6):
- p5.00_sc00001_p0778
- p5.00_sc00013_p0016
- p5.00_sc00058_p0012
- p5.00_sc00093_p0012
- p5.00_sc00147_p0022
- p5.00_sc00656_p0001

Carbohydrate metabolism > starch metabolism > degradation > maltose metabolism (3):
p5.00_sc00032_p0128, p5.00_sc00084_p0056, p5.00_sc00065_p0048
